Organism: Halostagnicola kamekurae. Proteins placed by automatic annotation (unreviewed entries).

Sub-pathway: L-serine from 3-phospho-D-glycerate
Step 1 of 3: phosphoglycerate dehydrogenase (EC 1.1.1.95). Genes: SAMN04488556_0439 (A0A1I6PAZ5)
  (2R)-3-phosphoglycerate + NAD(+) = 3-phosphooxypyruvate + NADH + H(+) [RHEA:12641]

Not placed at a step:
Other members. Genes: SAMN04488556_0194 (A0A1I6NY16)

Pathway: L-serine biosynthesis (amino-acid biosynthesis) in Halostagnicola kamekurae.
